# Two-component system - Terrisporobacter mayombei
KEGG pathway tmy02020
Organism: Terrisporobacter mayombei (Prokaryotes > Bacteria > Clostridia > Terrisporobacter)
Genes are placed on KEGG's reference pathway by orthology. The organism may not use every step.
Class: Environmental Information Processing > Signal transduction

Interactions and regulation (reference wiring, genes placed by orthology):
Orthophosphate is linked to phoR_1 (relation type not given).
phoR_1 activates phoP_2 by phosphorylation.
Potassium cation activates kdpD.
kdpD activates kdpE by phosphorylation.
kdpE induces expression of kdpA, kdpB and kdpC.
rpoN induces expression of TEMA_32960 [pilA].
graS_4 activates graR_5 by phosphorylation.
graR_5 induces expression of bceA_4 and bceB_5.
mprA induces expression of mprA.
The complex of cheA + mcpA group (mcpA, TEMA_04310 [mcp], TEMA_06440 [mcp], TEMA_22790 [mcp], TEMA_41040 [mcp], TEMA_41050 [mcp]) + TEMA_41100 [cheW] activates cheY, cheB and cheV by phosphorylation.
cheB inhibits mcpA group by demethylation.
cheR activates mcpA group by methylation.
rcsC_2 activates regX3_3 by phosphorylation.
regX3_3 induces expression of TEMA_34100 [vanY].
rcsC_1/sasA_7 activates arlR_1/arlR_2 by phosphorylation.
Pyruvate activates ypdA.
ypdA activates ypdB_3 by phosphorylation.
ypdB_3 induces expression of TEMA_24510 [oxlT].
TEMA_40590 [flgM] inhibits sigD.

Genes:
phoR_1 (TEMA_19600): Alkaline phosphatase synthesis sensor protein PhoR [K07636; EC 2.7.13.3]
phoP_2 (TEMA_19610): Alkaline phosphatase synthesis transcriptional regulatory protein PhoP [K07658]
pstS (TEMA_21130): Phosphate-binding protein PstS [K02040]
pstS1_1 (TEMA_33160): Phosphate-binding protein PstS 1 [K02040]
pstS1_2 (TEMA_37010): Phosphate-binding protein PstS 1 [K02040]
hag (TEMA_40680): Flagellin [K02406]
sigD (TEMA_40980): RNA polymerase sigma-D factor [K02405]
pomA (TEMA_40910): Chemotaxis protein PomA [K02556]
kdpD (TEMA_21620): Sensor protein KdpD [K07646; EC 2.7.13.3]
kdpE (TEMA_21630): KDP operon transcriptional regulatory protein KdpE [K07667]
kdpA (TEMA_21590): Potassium-transporting ATPase potassium-binding subunit [K01546]
kdpB (TEMA_21600): Potassium-transporting ATPase ATP-binding subunit [K01547; EC 7.2.2.6]
kdpC (TEMA_21610): Potassium-transporting ATPase KdpC subunit [K01548]
dnaA_2 (TEMA_29320): Chromosomal replication initiator protein DnaA [K02313]
bceA_4 (TEMA_36090): Bacitracin export ATP-binding protein BceA [K11631]
bceB_5 (TEMA_36100): Bacitracin export permease protein BceB [K11632]
graS_4 (TEMA_36080): Sensor histidine kinase GraS [K19081; EC 2.7.13.3]
graR_5 (TEMA_36070): Response regulator protein GraR [K19082]
dltA (TEMA_11020): D-alanine--D-alanyl carrier protein ligase [K03367; EC 6.1.1.13]
TEMA_11010: hypothetical protein [K03739]
dltC (TEMA_11000): D-alanyl carrier protein [K14188; EC 6.1.1.13]
dltD (TEMA_11030): Protein DltD [K03740]
graS_2 (TEMA_05870): Sensor histidine kinase GraS [K11633; EC 2.7.13.3]
yxdL_1 (TEMA_05880): ABC transporter ATP-binding protein YxdL [K11635]
yxdM (TEMA_05890): ABC transporter permease protein YxdM [K11636]
mprA (TEMA_08080): Response regulator MprA [K14983]
rcsC_2 (TEMA_08520): Sensor histidine kinase RcsC [K18345; EC 2.7.13.3]
regX3_3 (TEMA_08510): Sensory transduction protein regX3 [K18344]
TEMA_34100: hypothetical protein [K07260; EC 3.4.17.14]
rcsC_1 (TEMA_04700): Sensor histidine kinase RcsC [K18940; EC 2.7.13.3]
sasA_7 (TEMA_11900): Adaptive-response sensory-kinase SasA [K18940; EC 2.7.13.3]
arlR_1 (TEMA_04690): Response regulator ArlR [K18941]
arlR_2 (TEMA_11910): Response regulator ArlR [K18941]
spo0A (TEMA_18750): Stage 0 sporulation protein [K07699]
TEMA_28920: NAD-dependent malic enzyme [K00027; EC 1.1.1.38]
TEMA_38640: NAD-dependent malic enzyme [K00027; EC 1.1.1.38]
natA_1 (TEMA_16550): ABC transporter ATP-binding protein NatA [K09697; EC 7.2.2.4]
TEMA_16540: hypothetical protein [K09696]
agrB (TEMA_25070): Accessory gene regulator protein [K07813]
ypdA (TEMA_36370): Sensor histidine kinase YpdA [K27884; EC 2.7.13.3]
ypdB_3 (TEMA_36380): Transcriptional regulatory protein YpdB [K27885]
TEMA_24510: L-lactate transporter [K08177]
csrA (TEMA_40640): Translational regulator CsrA [K03563]
desR (TEMA_20690): Transcriptional regulatory protein DesR [K07693]
glnA (TEMA_16520): Glutamine synthetase [K01915; EC 6.3.1.2]
TEMA_17300: hypothetical protein [K01915; EC 6.3.1.2]
rpoN (TEMA_37680): RNA polymerase sigma-54 factor [K03092]
TEMA_32960: hypothetical protein [K02650]
cheR (TEMA_41110): Chemotaxis protein methyltransferase [K00575; EC 2.1.1.80]
TEMA_04310: hypothetical protein [K03406]
TEMA_06440: hypothetical protein [K03406]
TEMA_22790: hypothetical protein [K03406]
mcpA (TEMA_32090): Methyl-accepting chemotaxis protein McpA [K03406]
TEMA_41040: hypothetical protein [K03406]
TEMA_41050: hypothetical protein [K03406]
TEMA_41100: hypothetical protein [K03408]
cheA (TEMA_41060): Chemotaxis protein CheA [K03407; EC 2.7.13.3]
cheY (TEMA_41120): Chemotaxis protein CheY [K03413]
cheB (TEMA_41070): Protein-glutamate methylesterase/protein-glutamine glutaminase [K03412; EC 3.1.1.61, 3.5.1.44]
cheV (TEMA_32920): Chemotaxis protein CheV [K03415]
glsA2 (TEMA_26520): Glutaminase 2 [K01425; EC 3.5.1.2]
TEMA_00080: hypothetical protein [K07718; EC 2.7.13.3]
TEMA_40590: hypothetical protein [K02398]
